Organism: Erigeron canadensis
Source: MapMan bin assignment (PLAZA 5.0)

Genes assigned to this bin (1):
- ECA247G3083

MapMan bin: Lipid metabolism > fatty acid biosynthesis > mitochondrial fatty acid synthase (mtFAS) system > phosphopantetheinyl transferase (mtPPT)
Identifier: 5.1.5.2
Parent bin: Lipid metabolism > fatty acid biosynthesis > mitochondrial fatty acid synthase (mtFAS) system
